L-tryptophan degradation via kynurenine pathway in Natribacillus halophilus

Class: Amino-acid degradation. Proteins placed by automatic annotation (unreviewed entries).

Sub-pathway: L-kynurenine from L-tryptophan
Step 1 of 2: tryptophan 2,3-dioxygenase (EC 1.13.11.11). Genes: kynA (SAMN04488123_12523, A0A1G8SDC0)
  L-tryptophan + O2 = N-formyl-L-kynurenine [RHEA:24536]
Step 2 of 2: arylformamidase (EC 3.5.1.9). Genes: kynB (SAMN04488123_12522, A0A1G8SD85)
  N-formyl-L-kynurenine + H2O = L-kynurenine + formate + H(+) [RHEA:13009]
